MapMan bin: Nucleotide metabolism > purines
Species: Prasinoderma coloniale
Database: MapMan bin assignment (PLAZA 5.0)
Identifier: 6.1
Parent bin: Nucleotide metabolism
Child terms with annotated genes: Nucleotide metabolism > purines > ribonucleotide (RN) anabolism (10); Nucleotide metabolism > purines > GMP biosynthesis (3); Nucleotide metabolism > purines > salvage pathway (3); Nucleotide metabolism > purines > phosphotransfers (6); Nucleotide metabolism > purines > catabolism (5); Nucleotide metabolism > purines > extracellular ATP (2)

Nucleotide metabolism > purines > ribonucleotide (RN) anabolism (10):
- PRCOL_00005058
- PRCOL_00000487
- PRCOL_00005846
- PRCOL_00002332
- PRCOL_00005535
- PRCOL_00001991
- PRCOL_00002575
- PRCOL_00005277
- PRCOL_00001570
- PRCOL_00000695

Nucleotide metabolism > purines > GMP biosynthesis (3):
PRCOL_00006432, PRCOL_00001751, PRCOL_00000667

Nucleotide metabolism > purines > salvage pathway (3):
PRCOL_00001832, PRCOL_00003632, PRCOL_00001594

Nucleotide metabolism > purines > phosphotransfers (6):
PRCOL_00006380, PRCOL_00003652, PRCOL_00000840, PRCOL_00006083, PRCOL_00006173, PRCOL_00003707

Nucleotide metabolism > purines > catabolism (5):
- PRCOL_00001419
- PRCOL_00001493
- PRCOL_00001743
- PRCOL_00004243
- PRCOL_00005817

Nucleotide metabolism > purines > extracellular ATP (2):
- PRCOL_00006252
- PRCOL_00001668
